Serine biosynthesis in Croceicoccus marinus E4A9

Genome GCF_001661675.2 (Alphaproteobacteria); 4 of 4 orthologous groups present.

- SerA, Phosphoglycerate dehydrogenase (COG0111; EC 1.1.1.95): A9D14_RS07340 (WP_066844710.1, 527 aa)
- SerC, Phosphoserine aminotransferase (COG1932; EC 2.6.1.52): A9D14_RS07345 (WP_066844713.1, 373 aa)
- SerB, Phosphoserine phosphatase (COG0560; EC 3.1.3.3): A9D14_RS06045 (WP_066844008.1, 294 aa)
- GlyA, Glycine/serine hydroxymethyltransferase (COG0112; EC 2.1.2.1): A9D14_RS06135 (WP_066844055.1, 432 aa)
